Inositol phosphate metabolism in Micromonospora aurantiaca ATCC 27029
Subsystem of AGORA2 Micromonospora aurantiaca ATCC 27029, a genome-scale metabolic model of Micromonospora aurantiaca ATCC 27029, version 2.01. It holds 5 reactions and 7 genes.
Reactions are grouped by the subsystem they have in other AGORA2 strains.

reaction | equation | compartment | EC | gene rule | PMID
MI1PI: Myo-inositol-1-phosphate isomerase | 1D-myo-inositol 1-phosphate(2-) <-> D-Glucose 6-phosphate | cytoplasm | 5.5.1.4 | g.2745.peg.1888 or g.2745.peg.5224 or g.2745.peg.4231 | -
MI1PP: Myo-Inositol 1-Phosphatase | H2O + 1D-myo-inositol 1-phosphate(2-) -> myo-inositol + phosphate | cytoplasm | 3.1.3.25 | g.2745.peg.226 or g.2745.peg.2145 | -
INS2D: inositol 2 dehydrogenase | myo-inositol + NAD+ -> 2-Inosose + H+ + NADH | cytoplasm | 1.1.1.18 | g.2745.peg.1734 or g.2745.peg.2572 | -
MI3PP: Myo-Inositol 3-Phosphatase | H2O + 1D-myo-inositol 3-phosphate(2-) -> myo-inositol + phosphate | cytoplasm | 3.1.3.25 | g.2745.peg.2145 or g.2745.peg.226 | -
MI4PP: Myo-Inositol 4-Phosphatase | H2O + 1D-myo-inositol 4-phosphate(2-) -> myo-inositol + phosphate | cytoplasm | 3.1.3.25 | g.2745.peg.226 or g.2745.peg.2145 | -

Genes: g.2745.peg.1734, g.2745.peg.2572, g.2745.peg.1888, g.2745.peg.5224, g.2745.peg.4231, g.2745.peg.226, g.2745.peg.2145